Organism: Arabidopsis thaliana
Source: MapMan bin assignment (PLAZA 5.0)

Genes assigned to this bin (2):
- HIK (ATP binding microtubule motor family protein)
- TES (ATP binding microtubule motor family protein)

MapMan bin: Cell cycle organisation > cytokinesis > phragmoplast disassembly > NACK-PQR signalling pathway > microtubule-destabilizing kinesin (NACK)
Identifier: 13.4.4.1.1
Parent bin: Cell cycle organisation > cytokinesis > phragmoplast disassembly > NACK-PQR signalling pathway
